Nucleotide excision repair - Bacillus smithii
KEGG pathway bsm03420
Organism: Bacillus smithii (Prokaryotes > Bacteria > Bacilli > Bacillus)
Derived from the reference map by orthology, which does not show that the pathway is active here.
Class: Genetic Information Processing > Replication and repair

Nucleotide excision repair (NER) is a mechanism to recognize and repair bulky DNA damage caused by compounds, environmental carcinogens, and exposure to UV-light. In humans hereditary defects in the NER pathway are linked to at least three diseases: xeroderma pigmentosum (XP), Cockayne syndrome (CS), and trichothiodystrophy (TTD). The repair of damaged DNA involves at least 30 polypeptides within two different sub-pathways of NER known as transcription-coupled repair (TCR-NER) and global genome repair (GGR-NER). TCR refers to the expedited repair of lesions located in the actively transcribed strand of genes by RNA polymerase II (RNAP II). In GGR-NER the first step of damage recognition involves XPC-hHR23B complex together with XPE complex (in prokaryotes, uvrAB complex). The following steps of GGR-NER and TCR-NER are similar.

Genes:
* BSM4216_0063: Transcription-repair coupling factor [K03723; EC 5.6.2.4]
* BSM4216_0538: Excinuclease ABC subunit
* BSM4216_0537: Excinuclease ABC subunit
* BSM4216_2808: Excinuclease ABC subunit
